Organism: Rattus norvegicus
EC: 1.14.14.1

Reactions catalysed:
Estrone + Hydrogen Ion + Oxygen + NADPH => NADP + Water + 16a-Hydroxyestrone
Estradiol + Hydrogen Ion + Oxygen + NADPH => NADP + Water + Estriol

Function:
This isozyme seems to be implicated in olfaction. Active in the demethylation of erythromycin as well as benzphetamine.

Enzyme or complex: Cytochrome P450 3A5 (Cytochrome P450 3A9, Cyp3a9, UniProt Q64631)